A KEGG organism pathway
Organism: Pseudomonas maumuensis (Prokaryotes > Bacteria > other Gammaproteobacteria > Pseudomonas)
Derived from the reference map by orthology, which does not show that the pathway is active here.

Reaction sequence 1 (genes listed for only part of it):
Step 1: Sulfur-carrier protein => Adenylyl-[sulfur-carrier protein]. Reaction R07459. No gene is listed for this step.
Step 2: Adenylyl-[sulfur-carrier protein] => Thiocarboxy-[sulfur-carrier protein]. [Enzyme]-S-sulfanylcysteine + Adenylyl-[sulfur-carrier protein] + Reduced acceptor <=> AMP + Thiocarboxy-[sulfur-carrier protein] + [Enzyme]-cysteine + Acceptor (R07461, EC 2.8.1.4). Catalysed by tRNA uracil 4-sulfurtransferase: thiI (KSS90_23595).
Step 3: New starting compound: Glycine => Iminoglycine. Glycine + Oxygen <=> Iminoglycine + Hydrogen peroxide (R07463, EC 1.4.3.19). Catalysed by glycine oxidase: thiO (KSS90_21990).
Step 4: 1-Deoxy-D-xylulose 5-phosphate + Iminoglycine + Thiocarboxy-[sulfur-carrier protein] => 2-[(2R,5Z)-2-Carboxy-4-methylthiazol-5(2H)-ylidene]ethyl phosphate. 1-Deoxy-D-xylulose 5-phosphate + Iminoglycine + Thiocarboxy-[sulfur-carrier protein] <=> 2-[(2R,5Z)-2-Carboxy-4-methylthiazol-5(2H)-ylidene]ethyl phosphate + Sulfur-carrier protein + 2 H2O (R10247, EC 2.8.1.10). Catalysed by thiazole synthase: KSS90_23910.
Step 5: 2-[(2R,5Z)-2-Carboxy-4-methylthiazol-5(2H)-ylidene]ethyl phosphate => 2-(2-Carboxy-4-methylthiazol-5-yl)ethyl phosphate. Reaction R09977. No gene is listed for this step.
Step 6: New starting compound: Aminoimidazole ribotide => 4-Amino-2-methyl-5-(phosphooxymethyl)pyrimidine. Aminoimidazole ribotide + S-Adenosyl-L-methionine <=> 4-Amino-2-methyl-5-(phosphooxymethyl)pyrimidine + 5'-Deoxyadenosine + L-Methionine + Formate + CO (R03472, EC 4.1.99.17). Catalysed by phosphomethylpyrimidine synthase: thiC (KSS90_22980).
Step 7: 4-Amino-2-methyl-5-(phosphooxymethyl)pyrimidine => 4-Amino-5-hydroxymethyl-2-methylpyrimidine diphosphate. ATP + 4-Amino-2-methyl-5-(phosphooxymethyl)pyrimidine <=> ADP + 4-Amino-5-hydroxymethyl-2-methylpyrimidine diphosphate (R04509, EC 2.7.4.7). Catalysed by hydroxymethylpyrimidine/phosphomethylpyrimidine kinase: KSS90_03190.
Step 8: 4-Amino-5-hydroxymethyl-2-methylpyrimidine diphosphate + 2-(2-Carboxy-4-methylthiazol-5-yl)ethyl phosphate => Thiamin monophosphate. 4-Amino-5-hydroxymethyl-2-methylpyrimidine diphosphate + 2-(2-Carboxy-4-methylthiazol-5-yl)ethyl phosphate <=> Thiamin monophosphate + Diphosphate + CO2 (R10712, EC 2.5.1.3). Catalysed by thiamine-phosphate pyrophosphorylase: thiE (KSS90_03185).
Step 9: Thiamin monophosphate => Thiamin diphosphate. ATP + Thiamin monophosphate <=> ADP + Thiamin diphosphate (R00617, EC 2.7.4.16). Catalysed by thiamine-monophosphate kinase: thiL (KSS90_02815).

Reaction sequence 2 (genes listed for only part of it):
Step 1: 5-(2-Hydroxyethyl)-4-methylthiazole => 4-Methyl-5-(2-phosphooxyethyl)thiazole. Reaction R04448. No gene is listed for this step.
Step 2: New starting compound: 4-Amino-5-hydroxymethyl-2-methylpyrimidine => 4-Amino-2-methyl-5-(phosphooxymethyl)pyrimidine. ATP + 4-Amino-5-hydroxymethyl-2-methylpyrimidine <=> ADP + 4-Amino-2-methyl-5-(phosphooxymethyl)pyrimidine (R03471, EC 2.7.1.49). Catalysed by hydroxymethylpyrimidine/phosphomethylpyrimidine kinase: KSS90_03190.
Step 3: 4-Amino-2-methyl-5-(phosphooxymethyl)pyrimidine => 4-Amino-5-hydroxymethyl-2-methylpyrimidine diphosphate. Reaction R04509 (KSS90_03190), as in step 7 of reaction sequence 1.
Step 4: 4-Amino-5-hydroxymethyl-2-methylpyrimidine diphosphate + 4-Methyl-5-(2-phosphooxyethyl)thiazole => Thiamin monophosphate. 4-Amino-5-hydroxymethyl-2-methylpyrimidine diphosphate + 4-Methyl-5-(2-phosphooxyethyl)thiazole <=> Diphosphate + Thiamin monophosphate (R03223, EC 2.5.1.3). Catalysed by thiamine-phosphate pyrophosphorylase: thiE.

Further reactions:
Thiamin monophosphate => Thiamine. Thiamin monophosphate + H2O <=> Thiamine + Orthophosphate (R02135, EC 3.1.3.100). Catalysed by ribosome biogenesis GTPase / thiamine phosphate phosphatase: rsgA (KSS90_22875).
Thiamin diphosphate => Thiamin monophosphate. Thiamin diphosphate + H2O <=> Thiamin monophosphate + Orthophosphate (R00615, EC 3.6.1.-). Catalysed by ribosome biogenesis GTPase / thiamine phosphate phosphatase: rsgA.
Thiamin diphosphate => Thiamin triphosphate. Thiamin diphosphate + ADP <=> Thiamin triphosphate + AMP (R11319, EC 2.7.4.3). Catalysed by adenylate kinase: adk (KSS90_06210).
D-Glyceraldehyde 3-phosphate + Pyruvate => 1-Deoxy-D-xylulose 5-phosphate. Pyruvate + D-Glyceraldehyde 3-phosphate <=> 1-Deoxy-D-xylulose 5-phosphate + CO2 (R05636, EC 2.2.1.7). Catalysed by 1-deoxy-D-xylulose-5-phosphate synthase: dxs (KSS90_02850).
[Enzyme]-cysteine + L-Cysteine => [Enzyme]-S-sulfanylcysteine. [Enzyme]-cysteine + L-Cysteine <=> [Enzyme]-S-sulfanylcysteine + L-Alanine (R07460, EC 2.8.1.7). Catalysed by cysteine desulfurase: KSS90_14410, KSS90_04915.

The pathway described above: Thiamine metabolism - Pseudomonas maumuensis
KEGG pathway pmam00730
Class: Metabolism > Metabolism of cofactors and vitamins
